GRP: predicted functional interactions
Reactome functional interaction network. Organism: Homo sapiens.

- GRP has a predicted functional interaction (classifier score) with GAST (0.90).